Organism: Pieris macdunnoughi. Proteins placed by automatic annotation (unreviewed entries).

Sub-pathway: alpha-D-mannose 1-phosphate from D-fructose 6-phosphate
Step 1 of 2: mannose-6-phosphate isomerase (EC 5.3.1.8). Genes: PMACD_LOCUS4601 (A0A821QF64)
  D-mannose 6-phosphate = D-fructose 6-phosphate [RHEA:12356]
Step 2 of 2: phosphomannomutase (EC 5.4.2.8). Genes: PMACD_LOCUS15944 (A0A821Y5W8)
  alpha-D-mannose 1-phosphate = D-mannose 6-phosphate [RHEA:11140]

Not placed at a step:
Other members. Genes: PMACD_LOCUS9538 (A0A821TQ42)

Pathway: GDP-alpha-D-mannose biosynthesis (nucleotide-sugar biosynthesis) in Pieris macdunnoughi.
